Retinol metabolism in Crocodylus porosus

Class: Cofactor metabolism. Proteins placed by automatic annotation (unreviewed entries).

Member: NADP-retinol dehydrogenase (EC 1.1.1.300). Genes: RDH10 (A0A7M4FLP3)
  all-trans-retinol + NADP(+) = all-trans-retinal + NADPH + H(+) [RHEA:25033]
